EMBL GEMs Corynebacterium lipophiloflavum DSM 44291: Glutamate metabolism
Organism: Corynebacterium lipophiloflavum DSM 44291
3 reactions and 5 genes.
The model file names no subsystems; reactions are grouped by the subsystem or pathway that their identifiers have in BiGG, VMH, KEGG or MetaCyc, so a group may be only a fragment of its pathway.

1. Glutaminase (GLUN), EC 6.3.5.5
   L-Glutamine + H2O → L-Glutamate + Ammonium  (cytosol)
   Genes: WP_006839117.1 or WP_040422517.1

2. Glutamate dehydrogenase (NADP) (GLUDy), EC 1.4.1.4
   L-Glutamate + H2O + Nicotinamide adenine dinucleotide phosphate ⇌ 2-Oxoglutarate + H+ + Nicotinamide adenine dinucleotide phosphate - reduced + Ammonium  (cytosol)
   Genes: WP_006840027.1

3. Glutamate synthase (NADPH) (GLUSy), EC 1.4.1.13
   2-Oxoglutarate + L-Glutamine + H+ + Nicotinamide adenine dinucleotide phosphate - reduced → 2 L-Glutamate + Nicotinamide adenine dinucleotide phosphate  (cytosol)
   Genes: WP_040422206.1 and WP_040422402.1